A KEGG organism pathway
Organism: Gambusia affinis (western mosquitofish) (Eukaryotes > Animals > Fishes > other Teleostei)
Derived from the reference map by orthology, which does not show that the pathway is active here.

Reactions
* L-Tyrosine => L-Tyrosyl-tRNA(Tyr). ATP + L-Tyrosine + tRNA(Tyr) <=> AMP + Diphosphate + L-Tyrosyl-tRNA(Tyr) (R02918, EC 6.1.1.1). Catalysed by tyrosyl-tRNA synthetase: yars2 (122835666), yars1 (122843928).
* L-Alanine => L-Alanyl-tRNA. ATP + L-Alanine + tRNA(Ala) <=> AMP + Diphosphate + L-Alanyl-tRNA (R03038, EC 6.1.1.7). Catalysed by alanyl-tRNA synthetase: aars2 (122829984), aars1 (122836132).
* L-Arginine => L-Arginyl-tRNA(Arg). ATP + L-Arginine + tRNA(Arg) <=> AMP + Diphosphate + L-Arginyl-tRNA(Arg) (R03646, EC 6.1.1.19). Catalysed by arginyl-tRNA synthetase: rars2 (122825429), rars1 (122845377).
* L-Asparagine => L-Asparaginyl-tRNA(Asn). ATP + L-Asparagine + tRNA(Asn) <=> AMP + Diphosphate + L-Asparaginyl-tRNA(Asn) (R03648, EC 6.1.1.22). Catalysed by asparaginyl-tRNA synthetase: nars1 (122819752), nars2 (122833128).
* L-Asparaginyl-tRNA(Asn) => L-Aspartyl-tRNA(Asn). L-Asparaginyl-tRNA(Asn) + L-Glutamate + Orthophosphate + ADP <=> L-Aspartyl-tRNA(Asn) + L-Glutamine + ATP + H2O (R04212, EC 6.3.5.6). Catalysed by aspartyl-tRNA(Asn)/glutamyl-tRNA(Gln) amidotransferase subunit A: qrsl1 (122845636); aspartyl-tRNA(Asn)/glutamyl-tRNA(Gln) amidotransferase subunit B: gatb (122830391); aspartyl-tRNA(Asn)/glutamyl-tRNA(Gln) amidotransferase subunit C: gatc (122828675).
* L-Cysteine => L-Cysteinyl-tRNA(Cys). ATP + L-Cysteine + tRNA(Cys) <=> AMP + Diphosphate + L-Cysteinyl-tRNA(Cys) (R03650, EC 6.1.1.16). Catalysed by cysteinyl-tRNA synthetase: cars1 (122824106), cars2 (122827322).
* L-Glutamine => Glutaminyl-tRNA. ATP + L-Glutamine + tRNA(Gln) <=> AMP + Diphosphate + Glutaminyl-tRNA (R03652, EC 6.1.1.18). Catalysed by glutaminyl-tRNA synthetase: qars1 (122829978).
* Glutaminyl-tRNA => L-Glutamyl-tRNA(Gln). Glutaminyl-tRNA + L-Glutamate + Orthophosphate + ADP <=> L-Glutamyl-tRNA(Gln) + L-Glutamine + ATP + H2O (R03905, EC 6.3.5.7). Catalysed by aspartyl-tRNA(Asn)/glutamyl-tRNA(Gln) amidotransferase subunit A: qrsl1; aspartyl-tRNA(Asn)/glutamyl-tRNA(Gln) amidotransferase subunit B: gatb; aspartyl-tRNA(Asn)/glutamyl-tRNA(Gln) amidotransferase subunit C: gatc.
* Glycine => Glycyl-tRNA(Gly). ATP + Glycine + tRNA(Gly) <=> AMP + Diphosphate + Glycyl-tRNA(Gly) (R03654, EC 6.1.1.14). Catalysed by glycyl-tRNA synthetase: gars1 (122824588).
* L-Histidine => L-Histidyl-tRNA(His). ATP + L-Histidine + tRNA(His) <=> AMP + Diphosphate + L-Histidyl-tRNA(His) (R03655, EC 6.1.1.21). Catalysed by histidyl-tRNA synthetase: hars (122836802).
* L-Isoleucine => L-Isoleucyl-tRNA(Ile). ATP + L-Isoleucine + tRNA(Ile) <=> AMP + Diphosphate + L-Isoleucyl-tRNA(Ile) (R03656, EC 6.1.1.5). Catalysed by isoleucyl-tRNA synthetase: iars1 (122834210), iars2 (122845631).
* L-Leucine => L-Leucyl-tRNA. ATP + L-Leucine + tRNA(Leu) <=> AMP + Diphosphate + L-Leucyl-tRNA (R03657, EC 6.1.1.4). Catalysed by leucyl-tRNA synthetase: lars2 (122830786), 122844918.
* L-Lysine => L-Lysyl-tRNA. ATP + L-Lysine + tRNA(Lys) <=> AMP + Diphosphate + L-Lysyl-tRNA (R03658, EC 6.1.1.6). Catalysed by lysyl-tRNA synthetase, class II: kars1 (122844057).
* L-Methionine => L-Methionyl-tRNA. ATP + L-Methionine + tRNA(Met) <=> AMP + Diphosphate + L-Methionyl-tRNA (R03659, EC 6.1.1.10). Catalysed by methionyl-tRNA synthetase: mars1 (122833413), mars2 (122837084).
* L-Methionyl-tRNA + 10-Formyltetrahydrofolate <=> Tetrahydrofolate + N-Formylmethionyl-tRNA (R03940, EC 2.1.2.9). Catalysed by methionyl-tRNA formyltransferase: mtfmt (122844127).
* L-Phenylalanine => L-Phenylalanyl-tRNA(Phe). ATP + L-Phenylalanine + tRNA(Phe) <=> AMP + Diphosphate + L-Phenylalanyl-tRNA(Phe) (R03660, EC 6.1.1.20). Catalysed by phenylalanyl-tRNA synthetase alpha chain: farsa (122822060), fars2 (122824428); phenylalanyl-tRNA synthetase beta chain: farsb (122832567).
* L-Proline => L-Prolyl-tRNA(Pro). ATP + L-Proline + tRNA(Pro) <=> AMP + Diphosphate + L-Prolyl-tRNA(Pro) (R03661, EC 6.1.1.15). Catalysed by prolyl-tRNA synthetase: pars2 (122838731); bifunctional glutamyl/prolyl-tRNA synthetase: eprs1 (122821008).
* L-Serine => L-Seryl-tRNA(Ser). ATP + L-Serine + tRNA(Ser) <=> AMP + Diphosphate + L-Seryl-tRNA(Ser) (R03662, EC 6.1.1.11). Catalysed by seryl-tRNA synthetase: sars2 (122832256), sars1 (122836820).
* L-Threonine => L-Threonyl-tRNA(Thr). ATP + L-Threonine + tRNA(Thr) <=> AMP + Diphosphate + L-Threonyl-tRNA(Thr) (R03663, EC 6.1.1.3). Catalysed by threonyl-tRNA synthetase: tars1 (122828137), 122831118, tars3 (122842042).
* L-Tryptophan => L-Tryptophanyl-tRNA(Trp). ATP + L-Tryptophan + tRNA(Trp) <=> AMP + Diphosphate + L-Tryptophanyl-tRNA(Trp) (R03664, EC 6.1.1.2). Catalysed by tryptophanyl-tRNA synthetase: wars2 (122839775), wars1 (122846361).
* L-Valine => L-Valyl-tRNA(Val). ATP + L-Valine + tRNA(Val) <=> AMP + Diphosphate + L-Valyl-tRNA(Val) (R03665, EC 6.1.1.9). Catalysed by valyl-tRNA synthetase: vars1 (122831082), vars2 (122843982).
* L-Aspartate => L-Aspartyl-tRNA(Asp). tRNA(Asp) + L-Aspartate + ATP <=> L-Aspartyl-tRNA(Asp) + Diphosphate + AMP (R05577, EC 6.1.1.12). Catalysed by aspartyl-tRNA synthetase: dars2 (122841463); aspartyl-tRNA synthetase: dars1 (122839871).
* L-Glutamate => L-Glutamyl-tRNA(Glu). tRNA(Glu) + L-Glutamate + ATP <=> L-Glutamyl-tRNA(Glu) + Diphosphate + AMP (R05578, EC 6.1.1.17). Catalysed by glutamyl-tRNA synthetase: ears2 (122830362); bifunctional glutamyl/prolyl-tRNA synthetase: eprs1.
* L-Serine => L-Seryl-tRNA(Sec). ATP + L-Serine + tRNA(Sec) <=> AMP + Diphosphate + L-Seryl-tRNA(Sec) (R08218, EC 6.1.1.11). Catalysed by seryl-tRNA synthetase: sars2, sars1.
* L-Seryl-tRNA(Sec) => O-Phosphoseryl-tRNA(Sec). L-Seryl-tRNA(Sec) + ATP <=> O-Phosphoseryl-tRNA(Sec) + ADP (R08223, EC 2.7.1.164). Catalysed by O-phosphoseryl-tRNA(Sec) kinase: 122823773.
* O-Phosphoseryl-tRNA(Sec) => L-Selenocysteinyl-tRNA(Sec). O-Phosphoseryl-tRNA(Sec) + Selenophosphoric acid + H2O <=> L-Selenocysteinyl-tRNA(Sec) + 2 Orthophosphate (R08224, EC 2.9.1.2). Catalysed by O-phospho-L-seryl-tRNASec:L-selenocysteinyl-tRNA synthase: sepsecs (122820347).

This pathway is Aminoacyl-tRNA biosynthesis - Gambusia affinis (western mosquitofish).
KEGG pathway gaf00970
Class: Genetic Information Processing > Translation
